Glycogen biosynthesis in Oxalicibacterium solurbis

Class: Glycan biosynthesis. Proteins placed by automatic annotation (unreviewed entries).

Member: starch synthase (EC 2.4.1.21). Genes: glgA (GCM10011430_27620, A0A8J3F756)
  [(1->4)-alpha-D-glucosyl](n) + ADP-alpha-D-glucose = [(1->4)-alpha-D-glucosyl](n+1) + ADP + H(+) [RHEA:18189]
Other members. Genes: glgB1 (GCM10011430_27590, A0A8J3AYA9)
